Methylglyoxal Metabolism in Dysgonomonas macrotermitis DSM 27370
Subsystem of EMBL GEMs Dysgonomonas macrotermitis DSM 27370, a genome-scale metabolic model of Dysgonomonas macrotermitis DSM 27370. It holds 5 reactions and 7 genes.
The model file names no subsystems; reactions are grouped by the subsystem or pathway that their identifiers have in BiGG, VMH, KEGG or MetaCyc, so a group may be only a fragment of its pathway.

1. Lacaldehyde reductase (R-propane-1,2-diol forming) (LCARR), EC 1.1.1.77
   H+ + D-Lactaldehyde + NADH <=> (R)-Propane-1,2-diol + NAD+  (cytosol)
   Genes: WP_062176933.1

2. Methylglyoxal synthase (MGSA), EC 4.2.3.3
   Dihydroxyacetone phosphate => Methylglyoxal + Phosphate  (cytosol)
   Genes: WP_062178971.1 or WP_062180257.1 (can also be spontaneous)

3. Aldose reductase (methylglyoxal) (ALR2), EC 1.1.1.-
   H+ + Methylglyoxal + NADPH => Acetol + NADP+  (cytosol)
   Genes: WP_062181741.1

4. Lactoylglutathione lyase (LGTHL), EC 4.4.1.5
   Reduced glutathione + Methylglyoxal => (R)-S-Lactoylglutathione  (cytosol)
   Genes: WP_062178993.1 or WP_062182130.1

5. Hydroxyacylglutathione hydrolase (GLYOX), EC 3.1.2.6
   H2O + (R)-S-Lactoylglutathione => Reduced glutathione + H+ + D-Lactate  (cytosol)
   Genes: WP_062175614.1

Genes: WP_062181741.1, WP_062175614.1, WP_062176933.1, WP_062178993.1, WP_062182130.1, WP_062178971.1, WP_062180257.1